Organism: Ruegeria intermedia. Proteins placed by automatic annotation (unreviewed entries).

Other members. Genes: SAMN05444279_101297 (A0A1M4SV91)

Pathway: carnitine biosynthesis (amine and polyamine biosynthesis) in Ruegeria intermedia.
